A KEGG organism pathway
Organism: Yinghuangia sp. ASG 101 (Prokaryotes > Bacteria > Actinomycetota > Yinghuangia)
Projected from a reference pathway through KEGG orthologs, so not all of it need apply to this organism.

Interactions and regulation (reference wiring, genes placed by orthology):
bla/LO772_34160 [penP] inhibits beta-Lactam antibiotics.
beta-Lactam antibiotics inhibits mrdA and LO772_24635 [ftsI].
beta-Lactam antibiotics indirectly activates LO772_21180 [oppA] group (LO772_21180 [oppA], LO772_21205 [oppA], LO772_21185 [oppB], LO772_21210 [oppB], LO772_21190 [oppC], LO772_21215 [oppC], LO772_00875 [oppF], LO772_21195 [oppD], LO772_21220 [oppD], LO772_18890 [oppF], LO772_21200 [oppF], LO772_21225 [oppF]).

Genes:
LO772_24635: penicillin-binding protein 2 [K03587; EC 3.4.16.4]
mrdA (LO772_23090): penicillin-binding protein 2 [K05515; EC 3.4.16.4]
LO772_00875: ATP-binding cassette domain-containing protein [K10823, K15583]
LO772_18890: ATP-binding cassette domain-containing protein [K10823]
LO772_21200: dipeptide ABC transporter ATP-binding protein [K10823]
LO772_21225: dipeptide ABC transporter ATP-binding protein [K10823]
LO772_21180: ABC transporter substrate-binding protein [K15580]
LO772_21205: ABC transporter substrate-binding protein [K15580]
LO772_21185: ABC transporter permease [K15581]
LO772_21210: ABC transporter permease [K15581]
LO772_21190: ABC transporter permease subunit [K15582]
LO772_21215: ABC transporter permease [K15582]
LO772_21195: ABC transporter ATP-binding protein [K15583]
LO772_21220: ABC transporter ATP-binding protein [K15583]
bla (LO772_00955): class A beta-lactamase [K17836; EC 3.5.2.6]
LO772_34160: class A beta-lactamase-related serine hydrolase [K17836; EC 3.5.2.6]

The pathway described above: beta-Lactam resistance - Yinghuangia sp. ASG 101
KEGG pathway yia01501
Class: Human Diseases > Drug resistance: antimicrobial

The beta-lactam antibiotics are the most widely used group of antibiotics, which exert their effect by interfering with the structural crosslinking of peptidoglycans in bacterial cell walls. Over the past decades, a rapid increase in the number of beta-lactam-resistant clinical isolates is observed. Bacterial resistance to beta-lactam antibiotics can be achieved by any of the following strategies: producing inactivating enzymes called beta-lactamases, altering the beta-lactam targets of penicillin-binding proteins (PBPs), reducing transport of beta-lactams into the periplasmic space via changes in porins, and using the mechanisms for exclusion of beta-lactams by way of efflux pumps. Resistance may result from intrinsic properties of organisms, through gene mutations, and through plasmid- and transposon-specified genes.
